One subsystem of EMBL GEMs Desulfovibrio litoralis DSM 11393, a genome-scale metabolic model of Desulfovibrio litoralis DSM 11393: 11 reactions and 12 genes.
The model file names no subsystems; reactions are grouped by the subsystem or pathway that their identifiers have in BiGG, VMH, KEGG or MetaCyc, so a group may be only a fragment of its pathway.

- H2O + Three disacharide linked murein units (tetrapeptide crosslinked tetrapeptide (A2pm->D-ala) & tetrapeptide corsslinked tetrapeptide (A2pm->D-ala)) (middle of chain) -> Three disacharide linked murein units (tetrapeptide crosslinked tetrapeptide (A2pm->D-ala), one uncrosslinked tetrapaptide) (middle of chain) in the periplasm. Murein D,D-endopeptidase (murein4px4px4p) (periplasm), no gene assigned.
- Three disacharide linked murein units (tetrapeptide crosslinked tetrapeptide (A2pm->D-ala), one uncrosslinked tetrapaptide) (middle of chain) -> N-Acetyl-D-glucosamine(anhydrous)N-Acetylmuramyl-tetrapeptide + Two disacharide linked murein units, tetrapeptide corsslinked tetrapeptide (A2pm->D-ala) (middle of chain) in the periplasm. Murein lytic transglycosylase (murein4px4p4p) (periplasm), encoded by WP_072696153.1 or WP_072697277.1 or WP_072697775.1 or WP_072697834.1 or WP_084650590.1.
- N-Acetyl-D-glucosamine(anhydrous)N-Acetylmuramyl-tetrapeptide + H2O -> L-alanine-D-glutamate-meso-2,6-diaminoheptanedioate-D-alanine + N-Acetyl-D-glucosamine(anhydrous)N-Acetylmuramic acid in the periplasm. N-Acetyl-D-glucosamine(anhydrous)N-Acetylmuramyl-tetrapeptide amidase (periplasm), encoded by WP_072696756.1.
- L-alanine-D-glutamate-meso-2,6-diaminoheptanedioate-D-alanine + H2O -> L-alanine-D-glutamate-meso-2,6-diaminoheptanedioate + D-Alanine in the periplasm. Tetrapeptide L,D-carboxypeptidase (periplasm), no gene assigned.
- H2O + Two disacharide linked murein units, tetrapeptide corsslinked tetrapeptide (A2pm->D-ala) (middle of chain) -> Two linked disacharide tetrapeptide murein units (uncrosslinked, middle of chain) in the periplasm. Murein D,D-endopeptidase (murein4px4p) (periplasm), no gene assigned.
- Two linked disacharide tetrapeptide murein units (uncrosslinked, middle of chain) -> 2 N-Acetyl-D-glucosamine(anhydrous)N-Acetylmuramyl-tetrapeptide in the periplasm. Murein lytic transglycosylase (murein4p4p) (periplasm), encoded by WP_072696153.1 or WP_072697277.1 or WP_072697775.1 or WP_072697834.1 or WP_084650590.1.
- H2O + Two disacharide linked murein units, tripeptide crosslinked tripeptide (A2pm->A2pm) (middle of chain) -> Two linked disacharide tripeptide murein units (uncrosslinked, middle of chain) in the periplasm. Murein L,D-endopeptidase (murein3px3p) (periplasm), encoded by WP_072695544.1 or WP_072696171.1 or WP_072696569.1 or WP_072697230.1 or WP_072697584.1 or WP_072697958.1.
- Two linked disacharide tripeptide murein units (uncrosslinked, middle of chain) -> 2 N-Acetyl-D-glucosamine(anhydrous)N-Acetylmuramyl-tripeptide in the periplasm. Murein lytic transglycosylase (murein3p3p) (periplasm), encoded by WP_072696153.1 or WP_072697277.1 or WP_072697775.1 or WP_072697834.1 or WP_084650590.1.
- N-Acetyl-D-glucosamine(anhydrous)N-Acetylmuramyl-tripeptide + H2O -> L-alanine-D-glutamate-meso-2,6-diaminoheptanedioate + N-Acetyl-D-glucosamine(anhydrous)N-Acetylmuramic acid in the periplasm. N-Acetyl-D-glucosamine(anhydrous)N-Acetylmuramyl-tripeptide amidase (periplasm), encoded by WP_072696756.1.
- H2O + Two disacharide linked murein units, pentapeptide corsslinked tripeptide (A2pm->A2pm) (middle of chain) -> Two linked disacharide pentapeptide and tripeptide murein units (uncrosslinked, middle of chain) in the periplasm. Murein L,D-endopeptidase (murein5px3p) (periplasm), encoded by WP_072695544.1 or WP_072696171.1 or WP_072696569.1 or WP_072697230.1 or WP_072697584.1 or WP_072697958.1.
- Two linked disacharide tetrapeptide and tripeptide murein units (uncrosslinked, middle of chain) -> N-Acetyl-D-glucosamine(anhydrous)N-Acetylmuramyl-tripeptide + N-Acetyl-D-glucosamine(anhydrous)N-Acetylmuramyl-tetrapeptide in the periplasm. Murein lytic transglycosylase (murein4p3p) (periplasm), encoded by WP_072696153.1 or WP_072697277.1 or WP_072697775.1 or WP_072697834.1 or WP_084650590.1.

Genes: WP_072696756.1, WP_072695544.1, WP_072696171.1, WP_072696569.1, WP_072697230.1, WP_072697584.1, WP_072697958.1, WP_072696153.1, WP_072697277.1, WP_072697775.1, WP_072697834.1, WP_084650590.1

Subsystem: Murein Recycling